A KEGG organism pathway
Organism: Mesorhizobium erdmanii (Prokaryotes > Bacteria > Alphaproteobacteria > Mesorhizobium)
The steps and any description are KEGG's general ones. This genome's genes are matched to them by orthology.

## Reactions
- Trinitrotoluene => 4-Hydroxylamino-2,6-dinitrotoluene. Trinitrotoluene + 2 NADPH + 2 H+ <=> 4-Hydroxylamino-2,6-dinitrotoluene + 2 NADP+ + H2O (R08014, EC 1.-.-.-). Catalysed by N-ethylmaleimide reductase: EB233_13420.
- Trinitrotoluene => 4-Hydroxylamino-2,6-dinitrotoluene. Trinitrotoluene + 2 NADH + 2 H+ <=> 4-Hydroxylamino-2,6-dinitrotoluene + 2 NAD+ + H2O (R08017, EC 1.-.-.-). Catalysed by N-ethylmaleimide reductase: EB233_13420.
- Trinitrotoluene => 2-Hydroxylamino-4,6-dinitrotoluene. Trinitrotoluene + 2 NADH + 2 H+ <=> 2-Hydroxylamino-4,6-dinitrotoluene + 2 NAD+ + H2O (R08042, EC 1.-.-.-). Catalysed by N-ethylmaleimide reductase: EB233_13420.

Name of this pathway: Nitrotoluene degradation - Mesorhizobium erdmanii
KEGG pathway merd00633
Class: Metabolism > Xenobiotics biodegradation and metabolism
